Organism: Pseudonocardia oroxyli. Proteins placed by automatic annotation (unreviewed entries).

Sub-pathway: L-tryptophan from chorismate
Step 1 of 5: anthranilate synthase (EC 4.1.3.27). Genes: trpE (SAMN05216377_101355, A0A1G7EEP9)
  chorismate + L-glutamine = anthranilate + pyruvate + L-glutamate + H(+) [RHEA:21732]
Step 2 of 5: anthranilate phosphoribosyltransferase (EC 2.4.2.18). Genes: trpD (SAMN05216377_101453, A0A1G7ER21)
  N-(5-phospho-beta-D-ribosyl)anthranilate + diphosphate = 5-phospho-alpha-D-ribose 1-diphosphate + anthranilate [RHEA:11768]
Step 4 of 5: indole-3-glycerol-phosphate synthase (EC 4.1.1.48). Genes: trpC (SAMN05216377_101353, A0A1G7EEJ2)
  1-(2-carboxyphenylamino)-1-deoxy-D-ribulose 5-phosphate + H(+) = (1S,2R)-1-C-(indol-3-yl)glycerol 3-phosphate + CO2 + H2O [RHEA:23476]
Step 5 of 5: tryptophan synthase (EC 4.2.1.20). Genes: trpA (SAMN05216377_101351, A0A1G7EEB3), trpB (SAMN05216377_101352, A0A1G7EEE4)
  (1S,2R)-1-C-(indol-3-yl)glycerol 3-phosphate + L-serine = D-glyceraldehyde 3-phosphate + L-tryptophan + H2O [RHEA:10532]

Pathway: L-tryptophan biosynthesis (amino-acid biosynthesis) in Pseudonocardia oroxyli.
